Organism: Dioscorea dumetorum
Source: MapMan bin assignment (PLAZA 5.0)

Complex (12):
DDU479G0137, DDU509G0016, DDU556G1178, DDU823G0005, DDU693G0694, DDU113G0012, DDU521G0318, DDU521G0224, DDU500G0045, DDU116G0001, DDU082G0002, DDU693G0851

Subgroup 2 (3):
DDU059G0285, DDU182G0004, DDU745G0010

Subgroup 3 (1):
DDU059G0173

Subgroup 4 (2):
DDU272G0021, DDU323G0001

Nucleotide exchange factor (1):
DDU512G0263

Nucleotide exchange factor (2):
DDU289G0003, DDU469G0107

MapMan bin: Protein homeostasis > protein quality control > ER Quality Control (ERQC) machinery > BiP chaperone system
Identifier: 19.1.1.2
Parent bin: Protein homeostasis > protein quality control > ER Quality Control (ERQC) machinery
Child terms with annotated genes: Protein homeostasis > protein quality control > ER Quality Control (ERQC) machinery > BiP chaperone system > ERdj3B-BiP-SDF2 chaperone complex (12); Protein homeostasis > protein quality control > ER Quality Control (ERQC) machinery > BiP chaperone system > co-chaperone (ERdj3a) (3); Protein homeostasis > protein quality control > ER Quality Control (ERQC) machinery > BiP chaperone system > co-chaperone (P58/ERdj6) (1); Protein homeostasis > protein quality control > ER Quality Control (ERQC) machinery > BiP chaperone system > co-chaperone (ERdj7) (2); Protein homeostasis > protein quality control > ER Quality Control (ERQC) machinery > BiP chaperone system > nucleotide exchange factor (Grp170) (1); Protein homeostasis > protein quality control > ER Quality Control (ERQC) machinery > BiP chaperone system > nucleotide exchange factor (Sil1) (2)
